Alginate biosynthesis in Acinetobacter qingfengensis

Class: Glycan biosynthesis. Proteins placed by automatic annotation (unreviewed entries).

Other members. Genes: BJI46_09745 (A0A1E7RE28)
